O-Antigen nucleotide sugar biosynthesis - Xylocopilactobacillus apicola
KEGG pathway xap00541
Organism: Xylocopilactobacillus apicola (Prokaryotes > Bacteria > Bacilli > Xylocopilactobacillus)
Derived from the reference map by orthology, which does not show that the pathway is active here.
Class: Metabolism > Glycan biosynthesis and metabolism

The O-antigen is a repetitive glycan polymer with a repeat unit of two to six sugar residues, and comprises the outermost and immunogenic domain of the lipopolysaccharide (map00540). Most of the sugar residues are derived from nucleotide sugars and the genes for their biosynthesis seem to be well conserved among Gram-negative bacterial species. They include UDP-sugars synthesized from Glc-1P via UDP-Glc or from GlcNAc-1P via UDP-GlcNAc, GDP-sugars synthesized from Fru-6P via GDP-Man, and dTDP-sugars and CDP-sugars synthesized from Glc-1P via dTDP-Glc and CDP-Glc, respectively. CMP-sugars are also synthesized from UDP-GlcNAc. The O-antigen nucleotide sugar biosynthesis genes often form gene clusters with glycosyltransferase genes and other processing genes such as for translocation and polymerization.

## Reactions
* dTDP-glucose => dTDP-4-oxo-6-deoxy-D-glucose. dTDP-glucose <=> dTDP-4-oxo-6-deoxy-D-glucose + H2O (R06513, EC 4.2.1.46). Catalysed by dTDP-glucose 4,6-dehydratase: XA3_19120.
* UDP-N-acetyl-alpha-D-glucosamine <=> UDP-N-acetyl-D-mannosamine (R00420, EC 5.1.3.14). Catalysed by UDP-N-acetylglucosamine 2-epimerase (non-hydrolysing): wecB (XA3_08540).
* D-Glucose 1-phosphate <=> UDP-glucose. UTP + D-Glucose 1-phosphate <=> Diphosphate + UDP-glucose (R00289, EC 2.7.7.9). Catalysed by UTP--glucose-1-phosphate uridylyltransferase: XA3_08620.
* N-Acetyl-alpha-D-glucosamine 1-phosphate => UDP-N-acetyl-alpha-D-glucosamine. UTP + N-Acetyl-alpha-D-glucosamine 1-phosphate <=> Diphosphate + UDP-N-acetyl-alpha-D-glucosamine (R00416, EC 2.7.7.23). Catalysed by bifunctional UDP-N-acetylglucosamine pyrophosphorylase / glucosamine-1-phosphate N-acetyltransferase: glmU (XA3_08810).

## Compounds on the reference map, across all species
UDP-glucose; UDP-N-acetyl-alpha-D-glucosamine; UDP-alpha-D-galactose; D-Fructose 6-phosphate; GDP-mannose; D-Glucose 1-phosphate; CMP-N-acetylneuraminate; UDP-glucuronate; UDP-N-acetyl-D-galactosamine; N-Acetylneuraminate; D-Mannose 6-phosphate; GDP-L-fucose; CDP-glucose; UDP-D-galacturonate; D-Mannose 1-phosphate; N-Acetyl-D-mannosamine; dTDP-4-dehydro-beta-L-rhamnose; dTDP-glucose; UDP-N-acetyl-D-mannosamine; CDP-4-dehydro-6-deoxy-D-glucose; GDP-4-dehydro-6-deoxy-D-mannose; CDP-abequose; UDP-L-iduronate; GDP-6-deoxy-D-talose; GDP-6-deoxy-D-mannose; dTDP-6-deoxy-beta-L-talose; dTDP-L-rhamnose; CDP-3,6-dideoxy-D-glucose; CDP-3,6-dideoxy-D-mannose; UDP-alpha-D-galactofuranose; dTDP-4-amino-4,6-dideoxy-D-glucose; CDP-4-dehydro-3,6-dideoxy-D-glucose; dTDP-4-amino-4,6-dideoxy-D-galactose; N-Acetyl-alpha-D-glucosamine 1-phosphate; UDP-N-acetyl-2-amino-2-deoxy-D-glucuronate; UDP-2-acetamido-4-dehydro-2,6-dideoxyglucose; UDP-2-acetamido-4-amino-2,4,6-trideoxy-alpha-D-glucose; dTDP-4-acetamido-4,6-dideoxy-D-glucose; UDP-N-acetyl-D-mannosaminouronate; dTDP-D-fucose; dTDP-4-oxo-6-deoxy-D-glucose; dTDP-3-oxo-6-deoxy-D-glucose; dTDP-3-amino-3,6-dideoxy-D-glucose; UDP-N-acetyl-D-galactosaminuronic acid; CDP-4-dehydro-3,6-dideoxy-D-glucose epimer; CDP-ascarylose; UDP-2,3-diacetamido-2,3-dideoxy-alpha-D-glucuronate; UDP-2,3-diacetamido-2,3-dideoxy-alpha-D-mannuronate; UDP-2-acetamido-2,6-dideoxy-beta-L-arabino-hexos-4-ulose; dTDP-3-amino-3,6-dideoxy-alpha-D-galactopyranose; dTDP-3-dehydro-6-deoxy-alpha-D-galactopyranose; UDP-4-amino-4,6-dideoxy-N-acetyl-beta-L-altrosamine; UDP-2,4-bis(acetamido)-2,4,6-trideoxy-beta-L-altropyranose; 2,4-Bis(acetamido)-2,4,6-trideoxy-beta-L-altropyranose; Pseudaminic acid; CMP-pseudaminic acid; dTDP-3-acetamido-3,6-dideoxy-alpha-D-galactopyranose; UDP-2-acetamido-3-amino-2,3-dideoxy-alpha-D-glucuronate; UDP-2-acetamido-2-deoxy-alpha-D-ribo-hex-3-uluronate; dTDP-4-acetamido-4,6-dideoxy-alpha-D-galactose; GDP-4-dehydro-3,6-dideoxy-alpha-D-mannose; GDP-beta-L-colitose; GDP-4-amino-4,6-dideoxy-alpha-D-mannose; GDP-4-acetamido-4,6-dideoxy-alpha-D-mannose; dTDP-alpha-D-fucofuranose; UDP-2-acetamido-2,6-dideoxy-beta-L-talose; UDP-2-acetamido-2,6-dideoxy-beta-L-lyxo-4-hexulose; UDP-N-acetyl-beta-L-fucosamine; UDP-2-acetamido-2-deoxy-alpha-D-galacturonamide; UDP-2,3-dideoxy-2-acetamido-3-acetamidino-alpha-D-mannuronic acid; UDP-2-acetamido-4-(D-alanylamino)-2,4,6-trideoxy-alpha-D-glucopyranose; UDP-2-acetamido-4-(D-alanylamino)-2,4,6-trideoxy-alpha-D-mannopyranose; 2-Acetamido-4-(D-alanylamino)-2,4,6-trideoxy-D-mannopyranose; 5-N-Acetyl-7-N-(D-alanyl)-legionaminic acid; CMP-5-N-acetyl-7-N-(D-alanyl)-legionaminic acid; UDP-2,4-diacetamido-2,4,6-trideoxy-beta-L-idose; UDP-2,4-diacetamido-2,4,6-trideoxy-beta-L-gulose; 2,4-Diacetamido-2,4,6-trideoxy-beta-L-gulose; 5,7-Diacetamido-3,5,7,9-tetradeoxy-L-glycero-D-galacto-non-2-ulosonic acid; CMP-5,7-diacetamido-3,5,7,9-tetradeoxy-L-glycero-D-galacto-non-2-ulosonic acid; dTDP-3-acetamido-3,6-dideoxy-alpha-D-glucose; UDP-2-acetamido-2,6-dideoxy-beta-L-mannose; UDP-2-acetamido-2,6-dideoxy-beta-L-glucose; UDP-2-acetamido-2,6-dideoxy-alpha-D-galactose; UDP-2-acetamido-2,6-dideoxy-alpha-D-glucose; UDP-2,6-dideoxy-2-acetamidino-beta-L-galactose; UDP-4-amino-4,6-dideoxy-N-acetyl-beta-L-idosamine; GDP-N-formyl-alpha-D-perosamine; UDP-2-acetamido-4-amino-2,4,6-trideoxy-D-galactose; UDP-2-acetamido-2-deoxy-L-altruronic acid

## Related pathways
* Amino sugar and nucleotide sugar metabolism
